AGORA2 Pseudoalteromonas arctica MelAa3, a genome-scale metabolic model of Pseudoalteromonas arctica MelAa3: subsystems with one or two reactions
Reactions are grouped by the subsystem they have in other AGORA2 strains.

Carbon fixation pathways in prokaryotes
1. 3-Hydroxypropionyl-CoA hydro-lyase (3HPCOAHL)
   3-hydroxypropanoyl-CoA(4-) <-> Water + acryloyl-CoA(4-)  (cytoplasm)
   Genes: CXF75_RS03340 or CXF75_RS16555

Aminobenzoate degradation
1. 4-Nitrophenyl phosphate phosphohydrolase (4NTPPH2), EC 3.1.3.1, 3.1.3.2, 3.1.3.41
   4-nitrophenyl phosphate(2-) + Water -> proton + hydrogenphosphate + 4-Hydroxynitrobenzene, p-Nitrophenol  (cytoplasm)
   Genes: CXF75_RS11595 or CXF75_RS11600 or CXF75_RS03175 or CXF75_RS17355
2. Acylamide aminohydrolase (BZAMAH), EC 3.5.1.4
   Benzamide + Water -> benzoate + Ammonium  (cytoplasm)
   Genes: CXF75_RS08430 or CXF75_RS04835

Transport, extracellular
1. Benzamide diffusion extracellular to periplasm (BZAMtex)
   Benzamide [extracellular] <-> Benzamide [periplasm]

Nucleotide sugar metabolism
1. Glucose-1-Phosphate Thymidylyltransferase (G1PTT), EC 2.7.7.24
   dTTP + D-Glucose 1-phosphate + proton -> dTDP-glucose(2-) + Diphosphate  (cytoplasm)
   Genes: CXF75_RS14445
2. DTDPglucose 4, 6-Dehydratase (TDPGDH), EC 4.2.1.46
   dTDP-glucose(2-) -> dTDP-4-dehydro-6-deoxy-alpha-D-glucose(2-) + Water  (cytoplasm)
   Genes: CXF75_RS14450

tRNA Charging
1. glutamyl-tRNA reductase (GLUTRR), EC 1.2.1.70
   L-Glutamyl-tRNA(Glu) + proton + Nicotinamide adenine dinucleotide phosphate - reduced -> L-Glutamate 1-semialdehyde + Nicotinamide adenine dinucleotide phosphate + tRNA (Glu)  (cytoplasm)
   Genes: CXF75_RS05680
2. Glutamyl-tRNA synthetase (GLUTRS), EC 6.1.1.17
   ATP + L-glutamate + tRNA (Glu) -> AMP + L-Glutamyl-tRNA(Glu) + Diphosphate  (cytoplasm)
   Genes: CXF75_RS13345

Miscellaneous
1. Carboxylic Acid Dissociation (H2CO3D), EC 4.2.1.1
   Carbon dioxide + Water <-> proton + Bicarbonate  (cytoplasm)
   Genes: CXF75_RS04655

Biosynthesis of siderophore group nonribosomal peptides
1. isochorismatase (ICHORT), EC 3.3.2.1
   Water + Isochorismate -> 2,3-Dihydro-2,3-dihydroxybenzoate + Pyruvate  (cytoplasm)
   Genes: CXF75_RS18750

Nitrogen metabolism
1. nitric oxide dioxygenase (NODOx), EC 1.14.12.17
   Nicotinamide adenine dinucleotide - reduced + 2 Nitric oxide + 2 O2 -> proton + Nicotinamide adenine dinucleotide + 2 Nitrate  (cytoplasm)
   Genes: CXF75_RS16260
2. nitric oxide dioxygenase (NODOy), EC 1.14.12.17
   Nicotinamide adenine dinucleotide phosphate - reduced + 2 Nitric oxide + 2 O2 -> proton + Nicotinamide adenine dinucleotide phosphate + 2 Nitrate  (cytoplasm)
   Genes: CXF75_RS16260

Oxidative phosphorylation
1. Inorganic Diphosphatase (PPA), EC 3.6.1.1
   Water + Diphosphate -> proton + 2 hydrogenphosphate  (cytoplasm)
   Genes: CXF75_RS19360

Others
1. NADPH protein-disulfide oxidoreductase (PRODTHLOX)
   Nicotinamide adenine dinucleotide phosphate + Protein dithiol <-> proton + Nicotinamide adenine dinucleotide phosphate - reduced + Protein disulfide  (cytoplasm)
   Genes: CXF75_RS11250
2. Peptide-methionine thioredoxin-disulfide S-oxidoreductase (TRDOXOX)
   Water + Peptide-L-methionine + Oxidized thioredoxin <-> Peptide-L-methionine (R)-S-oxide + Reduced thioredoxin  (cytoplasm)
   Genes: CXF75_RS05845 or CXF75_RS00590

Drug metabolism
1. NAD(P) transhydrogenase, periplasmatic (THD2pp), EC 1.6.1.1
   2 proton [periplasm] + Nicotinamide adenine dinucleotide - reduced [cytoplasm] + Nicotinamide adenine dinucleotide phosphate [cytoplasm] -> 2 proton [cytoplasm] + Nicotinamide adenine dinucleotide [cytoplasm] + Nicotinamide adenine dinucleotide phosphate - reduced [cytoplasm]